Acetyl-CoA biosynthesis in Lottiidibacillus patelloidae

Class: Metabolic intermediate biosynthesis. Proteins placed by automatic annotation (unreviewed entries).

Sub-pathway: acetyl-CoA from acetate
Step 1 of 2: acetate kinase (EC 2.7.2.1). Genes: ackA (CIB95_06410, A0A263BW92)
  acetate + ATP = acetyl phosphate + ADP [RHEA:11352]
